RNA processing > organelle machinery > ribonuclease activities > exoribonuclease (ERIL)
Helianthus annuus, MapMan bin assignment (PLAZA 5.0)

Identifier: 16.11.1.6
Parent bin: RNA processing > organelle machinery > ribonuclease activities

Genes assigned to this bin (1):
- HanXRQChr12g0364011
